# Homologous recombination - Pelagovum pacificum
KEGG pathway ppaf03440
Organism: Pelagovum pacificum (Prokaryotes > Bacteria > Alphaproteobacteria > Pelagovum)
The steps and any description are KEGG's general ones. This genome's genes are matched to them by orthology.
Class: Genetic Information Processing > Replication and repair

Homologous recombination (HR) is essential for the accurate repair of DNA double-strand breaks (DSBs), potentially lethal lesions. HR takes place in the late S-G2 phase of the cell cycle and involves the generation of a single-stranded region of DNA, followed by strand invasion, formation of a Holliday junction, DNA synthesis using the intact strand as a template, branch migration and resolution. It is investigated that RecA/Rad51 family proteins play a central role. The breast cancer susceptibility protein Brca2 and the RecQ helicase BLM (Bloom syndrome mutated) are tumor suppressors that maintain genome integrity, at least in part, through HR.

Genes
- recJ (I8N54_12280): single-stranded-DNA-specific exonuclease RecJ [K07462; EC 3.1.-.-]
- ssb (I8N54_08170): single-stranded DNA-binding protein [K03111]
- recF (I8N54_00015): DNA replication/repair protein RecF [K03629]
- recO (I8N54_16185): DNA repair protein RecO [K03584]
- recR (I8N54_17220): recombination protein RecR [K06187]
- recA (I8N54_11240): recombinase RecA [K03553]
- polA (I8N54_02495): DNA polymerase I [K02335; EC 2.7.7.7]
- ruvA (I8N54_12705): Holliday junction branch migration protein RuvA [K03550]
- ruvB (I8N54_12700): Holliday junction branch migration DNA helicase RuvB [K03551; EC 5.6.2.4]
- ruvC (I8N54_12710): crossover junction endodeoxyribonuclease RuvC [K01159; EC 3.1.21.10]
- recG (I8N54_08770): ATP-dependent DNA helicase RecG [K03655; EC 5.6.2.4]
- dnaE (I8N54_15105): DNA polymerase III subunit alpha [K02337; EC 2.7.7.7]
- I8N54_00010: DNA polymerase III subunit beta [K02338; EC 2.7.7.7]
- I8N54_17210: DNA polymerase III subunit gamma/tau [K02343; EC 2.7.7.7]
- I8N54_00420: DNA polymerase III subunit delta [K02340; EC 2.7.7.7]
- I8N54_14645: DNA polymerase III subunit delta' [K02341; EC 2.7.7.7]
- dnaQ (I8N54_18700): DNA polymerase III subunit epsilon [K02342; EC 2.7.7.7]
- I8N54_11145: DNA polymerase III subunit chi [K02339; EC 2.7.7.7]
- I8N54_12745: primosomal protein N' [K04066; EC 5.6.2.4]
